eugenol and isoeugenol biosynthesis

Organism: Manihot esculenta
Source: CassavaCyc enzyme list, placed on PMN pathways by enzyme name (computationally predicted pathway/genome database)

Steps:
1. coniferyl alcohol + acetyl-CoA => coniferyl acetate + coenzyme A (EC 2.3.1.224; RXN-9244)
   enzyme: coniferyl alcohol acetyltransferase, encoded by Manes.16G028100, Manes.17G006300, Manes.12G141000, Manes.06G177900
2. coniferyl acetate + NADPH => isoeugenol + acetate + NADP+ (EC 1.1.1.319; RXN-9246)
   enzyme: Cb-isoeugenol synthase, encoded by Manes.11G115500, Manes.11G115600, Manes.04G049500
3. coniferyl acetate + NADPH => eugenol + acetate + NADP+ (EC 1.1.1.318; RXN-9245)
   enzyme: eugenol synthase, encoded by Manes.11G085800, Manes.17G074600, Manes.17G074700, Manes.18G022950, Manes.04G089100, Manes.04G089200
   enzyme: Eugenol synthase, encoded by Manes.17G072700
   follows step 1

Genes (14): Manes.16G028100, Manes.17G006300, Manes.12G141000, Manes.06G177900, Manes.11G115500, Manes.11G115600, Manes.04G049500, Manes.11G085800, Manes.17G072700, Manes.17G074600, Manes.17G074700, Manes.18G022950, Manes.04G089100, Manes.04G089200

Identifier: PWY-5859
Pathway class: Cinnamate Biosynthesis
Linked pathways: coniferyl alcohol -> phenylpropanoid biosynthesis
Evidence in the reference record: computational

Summary (from the reference record of this pathway):
Eugenol and isoeugenol are scent volatiles of the phenylpropene type that plants emit as attractants and in defense. The phenylpropenes have a phenyl ring with a propenyl side chain derived from coumaryl, coniferyl and sinapyl alcohol which precursors of the lignin biosynthetic pathway [PMID 17912370]. Eugenol has been in the forefront of the spice trade since ancient times, the food-preserving and analgesic properties of eugenol-rich clove has led discoveries of new nations and trade routes. The characteristic scent of basil plant is due to the volatile eugenol, produced by the enzyme eugenol synthase [PMID 17912370]. The antimicrobial properties of neutrophils are shown to be inhibited by eugenol [PMID 18215676]. Different plants emit them in combinations of varying amounts which imparts the distinctive aromas of flowers, in Clarkia the flowers emit an equal mixture of eugenol and isogenol giving them strong scents [PMID 18208524] and in Petunia the flowers emit more isoeugenol and small amounts of eugenol having odor similar to freshly cut herbs. The emission of these scent volatiles are diurnal in Petunia, the maximum being at midnight [PMID 17241449].
